Pathway: O-Antigen nucleotide sugar biosynthesis - Numenius arquata (Eurasian curlew)
KEGG pathway narq00541
Organism: Numenius arquata (Eurasian curlew) (Eukaryotes > Animals > Birds > other Neoaves)
Derived from the reference map by orthology, which does not show that the pathway is active here.
Only part of this genome's gene assignments is listed here.
Class: Metabolism > Glycan biosynthesis and metabolism

[CMP-Neu5Ac/Neu5Gc biosynthesis, animals, UDP-GlcNAc => CMP-Neu5Ac => CMP-Neu5Gc (module M00955, complete in this genome)]
1. UDP-N-acetyl-alpha-D-glucosamine => N-Acetyl-D-mannosamine. UDP-N-acetyl-alpha-D-glucosamine + H2O <=> N-Acetyl-D-mannosamine + UDP (R00414, EC 3.2.1.183). Catalysed by bifunctional UDP-N-acetylglucosamine 2-epimerase / N-acetylmannosamine kinase: GNE (141477036).
2. N-Acetyl-D-mannosamine => N-Acetyl-D-mannosamine 6-phosphate. ATP + N-Acetyl-D-mannosamine <=> ADP + N-Acetyl-D-mannosamine 6-phosphate (R02705, EC 2.7.1.60). Catalysed by bifunctional UDP-N-acetylglucosamine 2-epimerase / N-acetylmannosamine kinase: GNE.
3. N-Acetyl-D-mannosamine 6-phosphate <=> N-Acetylneuraminate 9-phosphate. N-Acetylneuraminate 9-phosphate + Orthophosphate <=> N-Acetyl-D-mannosamine 6-phosphate + Phosphoenolpyruvate + H2O (R04435, EC 2.5.1.56, 2.5.1.57). Catalysed by sialic acid synthase: NANS (141477461).
4. N-Acetylneuraminate 9-phosphate => N-Acetylneuraminate. N-Acetylneuraminate 9-phosphate + H2O <=> N-Acetylneuraminate + Orthophosphate (R01805, EC 3.1.3.29). Catalysed by N-acylneuraminate-9-phosphatase: NANP (141479565).
5. N-Acetylneuraminate <=> CMP-N-acetylneuraminate. CTP + N-Acetylneuraminate <=> Diphosphate + CMP-N-acetylneuraminate (R01117, EC 2.7.7.43). Catalysed by N-acylneuraminate/3-deoxy-D-glycero-D-galacto-nononate cytidylyltransferase: CMAS (141479025).
6. CMP-N-acetylneuraminate => CMP-N-glycoloylneuraminate. Reaction R01115.

[GDP-L-Fuc biosynthesis, GDP-Man => GDP-L-Fuc (module M01016, complete in this genome)]
1. GDP-mannose => GDP-4-dehydro-6-deoxy-D-mannose. GDP-mannose <=> GDP-4-dehydro-6-deoxy-D-mannose + H2O (R00888, EC 4.2.1.47). Catalysed by GDPmannose 4,6-dehydratase: GMDS (141463769).
2. GDP-4-dehydro-6-deoxy-D-mannose => GDP-L-fucose. GDP-L-fucose + NADP+ <=> GDP-4-dehydro-6-deoxy-D-mannose + NADPH + H+ (R05692, EC 1.1.1.271). Catalysed by GDP-L-fucose synthase: GFUS (141463092).

[Further reactions]
- UDP-glucose => UDP-glucuronate. UDP-glucose + H2O + 2 NAD+ <=> UDP-glucuronate + 2 NADH + 2 H+ (R00286, EC 1.1.1.22). Catalysed by UDPglucose 6-dehydrogenase: UGDH (141469223).
- dTDP-glucose => dTDP-4-oxo-6-deoxy-D-glucose. dTDP-glucose <=> dTDP-4-oxo-6-deoxy-D-glucose + H2O (R06513, EC 4.2.1.46). Catalysed by dTDP-glucose 4,6-dehydratase: TGDS (141468744).
- D-Mannose 6-phosphate => 3-Deoxy-D-glycero-D-galacto-non-2-ulopyranosonate 9-phosphate. Phosphoenolpyruvate + D-Mannose 6-phosphate + H2O <=> 3-Deoxy-D-glycero-D-galacto-non-2-ulopyranosonate 9-phosphate + Orthophosphate (R11439, EC 2.5.1.132). Catalysed by sialic acid synthase: NANS.
- 3-Deoxy-D-glycero-D-galacto-non-2-ulopyranosonate => CMP-3-deoxy-D-glycero-D-galacto-non-2-ulopyranosonate. CTP + 3-Deoxy-D-glycero-D-galacto-non-2-ulopyranosonate <=> Diphosphate + CMP-3-deoxy-D-glycero-D-galacto-non-2-ulopyranosonate (R11441, EC 2.7.7.92). Catalysed by N-acylneuraminate/3-deoxy-D-glycero-D-galacto-nononate cytidylyltransferase: CMAS.
- D-Mannose 1-phosphate <=> GDP-mannose. GTP + D-Mannose 1-phosphate <=> Diphosphate + GDP-mannose (R00885, EC 2.7.7.13). Catalysed by mannose-1-phosphate guanylyltransferase: GMPPA (141463033), GMPPB (141467317), 141478162.
- N-Glycoloyl-neuraminate <=> CMP-N-glycoloylneuraminate. CTP + N-Glycoloyl-neuraminate <=> Diphosphate + CMP-N-glycoloylneuraminate (R04215, EC 2.7.7.43). Catalysed by N-acylneuraminate/3-deoxy-D-glycero-D-galacto-nononate cytidylyltransferase: CMAS.
- Ferricytochrome b5 => Ferrocytochrome b5. NADH + 2 Ferricytochrome b5 <=> NAD+ + 2 Ferrocytochrome b5 + H+ (R00100, EC 1.6.2.2). Catalysed by cytochrome-b5 reductase: CYB5R2 (141465648), CYB5R4 (141466443), CYB5R5 (141467763), CYB5R3 (141474064).
- N-Acetylneuraminate => N-Acetyl-D-mannosamine. N-Acetylneuraminate <=> N-Acetyl-D-mannosamine + Pyruvate (R01811, EC 4.1.3.3). Catalysed by N-acetylneuraminate lyase: NPL (141467415).
- D-Glucose 1-phosphate <=> UDP-glucose. UTP + D-Glucose 1-phosphate <=> Diphosphate + UDP-glucose (R00289, EC 2.7.7.9). Catalysed by UTP--glucose-1-phosphate uridylyltransferase: UGP2 (141466725).
- N-Acetyl-alpha-D-glucosamine 1-phosphate => UDP-N-acetyl-alpha-D-glucosamine. UTP + N-Acetyl-alpha-D-glucosamine 1-phosphate <=> Diphosphate + UDP-N-acetyl-alpha-D-glucosamine (R00416, EC 2.7.7.23). Catalysed by UDP-N-acetylglucosamine/UDP-N-acetylgalactosamine diphosphorylase: UAP1 (141467303).

[Modules complete in this genome]
- CMP-Neu5Ac/Neu5Gc biosynthesis, animals, UDP-GlcNAc => CMP-Neu5Ac => CMP-Neu5Gc (M00955)
- GDP-L-Fuc biosynthesis, GDP-Man => GDP-L-Fuc (M01016)
